Protein lipoylation via endogenous pathway in Hyphomonas pacifica

Class: Protein modification. Proteins placed by automatic annotation (unreviewed entries).

Sub-pathway: protein N(6)-(lipoyl)lysine from octanoyl-[acyl-carrier-protein]
Step 1 of 2: lipoyl(octanoyl) transferase (EC 2.3.1.181). Genes: lipB (HY3_02915, A0A062U2Y4)
  octanoyl-[ACP] + L-lysyl-[protein] = N(6)-octanoyl-L-lysyl-[protein] + holo-[ACP] + H(+) [RHEA:17665]
Step 2 of 2: lipoyl synthase (EC 2.8.1.8). Genes: lipA (HY3_05250, A0A062TSC8)
  [[Fe-S] cluster scaffold protein carrying a second [4Fe-4S](2+) cluster] + N(6)-octanoyl-L-lysyl-[protein] + 2 oxidized [2Fe-2S]-[ferredoxin] + 2 S-adenosyl-L-methionine + 4 H(+) = [[Fe-S] cluster scaffold protein] + N(6)-[(R)-dihydrolipoyl]-L-lysyl-[protein] + 4 Fe(3+) + 2 hydrogen sulfide + 2 5'-deoxyadenosine + 2 L-methionine + 2 reduced [2Fe-2S]-[ferredoxin] [RHEA:16585]
